TCA cycle in Turicibacter H121

Genome GCF_001543345.1 (Erysipelotrichia); 5 of 16 orthologous groups present.

- AcnA, Aconitase A (COG1048; EC 4.2.1.3): AT726_RS12050 (WP_068759682.1, 642 aa)
  citrate = D-threo-isocitrate
- LeuB, Isocitrate dehydrogenase (COG0473; EC 1.1.1.42): AT726_RS12055 (WP_068759683.1, 334 aa)
  D-threo-isocitrate + NADP(+) = 2-oxoglutarate + CO2 + NADPH
- TtdA, Fumarate hydratase class I, N-terminal domain (COG1951; EC 4.2.1.2): AT726_RS04975 (WP_055244802.1, 279 aa)
  (S)-malate = fumarate + H2O
- FumA, Fumarate hydratase class I, C-terminal domain (COG1838; EC 4.2.1.2): AT726_RS04980 (WP_055275257.1, 175 aa)
  (S)-malate = fumarate + H2O
- Mdh, Malate dehydrogenase (COG0039; EC 1.1.1.37): AT726_RS08325 (WP_068759380.1, 314 aa), AT726_RS10615 (WP_055276240.1, 314 aa)
  (S)-malate + NAD(+) = oxaloacetate + NADH + H(+)
Not found in this genome: GltA (COG0372), AcnB (COG1049), Icd (COG0538), IcdM (COG2838), SucA (COG0567), SucD (COG0074), SucC (COG0045), SdhA (COG1053), SdhB/FrdB (COG0479), FumC (COG0114), AllD (COG2055)
